# Inositol phosphate metabolism - Trifolium pratense (red clover)
KEGG pathway tpra00562
Organism: Trifolium pratense (red clover) (Eukaryotes > Plants > Eudicots > Pea family)
The steps and any description are KEGG's general ones. This genome's genes are matched to them by orthology.
Class: Metabolism > Carbohydrate metabolism

[Inositol phosphate metabolism, Ins(1,3,4)P3 => phytate (module M00132, complete in this genome)]
1) 1D-myo-Inositol 1,3,4-trisphosphate => 1D-myo-Inositol 1,3,4,6-tetrakisphosphate. ATP + 1D-myo-Inositol 1,3,4-trisphosphate <=> ADP + 1D-myo-Inositol 1,3,4,6-tetrakisphosphate (R03429, EC 2.7.1.159). Catalysed by inositol-1,3,4-trisphosphate 5/6-kinase / inositol-tetrakisphosphate 1-kinase: 123882190, 123885814, 123907855, 123921112; inositol-1,3,4-trisphosphate 5/6-kinase: 123918261.
2) 1D-myo-Inositol 1,3,4,6-tetrakisphosphate => 1D-myo-Inositol 1,3,4,5,6-pentakisphosphate. ATP + 1D-myo-Inositol 1,3,4,6-tetrakisphosphate <=> ADP + 1D-myo-Inositol 1,3,4,5,6-pentakisphosphate (R03478, EC 2.7.1.140). Catalysed by inositol-polyphosphate multikinase: 123894343.
3) 1D-myo-Inositol 1,3,4,5,6-pentakisphosphate => Phytic acid. Phytic acid + ADP <=> 1D-myo-Inositol 1,3,4,5,6-pentakisphosphate + ATP (R05202, EC 2.7.1.158). Catalysed by inositol-pentakisphosphate 2-kinase: 123886621, 123898766.

[Inositol phosphate metabolism, PI=> PIP2 => Ins(1,4,5)P3 => Ins(1,3,4,5)P4 (module M00130, partly present)]
1) 1-Phosphatidyl-D-myo-inositol => 1-Phosphatidyl-1D-myo-inositol 4-phosphate. ATP + 1-Phosphatidyl-D-myo-inositol <=> ADP + 1-Phosphatidyl-1D-myo-inositol 4-phosphate (R03361, EC 2.7.1.67). Catalysed by phosphatidylinositol 4-kinase A: 123899242; phosphatidylinositol 4-kinase B: 123915772, 123916636.
2) 1-Phosphatidyl-1D-myo-inositol 4-phosphate => 1-Phosphatidyl-D-myo-inositol 4,5-bisphosphate. ATP + 1-Phosphatidyl-1D-myo-inositol 4-phosphate <=> ADP + 1-Phosphatidyl-D-myo-inositol 4,5-bisphosphate (R03469, EC 2.7.1.68). Catalysed by 1-phosphatidylinositol-4-phosphate 5-kinase: 123893180, 123896860, 123896897, 123899690, 123902970, 123907831, 123913285, 123913785, 123916077.
3) 1-Phosphatidyl-D-myo-inositol 4,5-bisphosphate => D-myo-Inositol 1,4,5-trisphosphate. 1-Phosphatidyl-D-myo-inositol 4,5-bisphosphate + H2O <=> D-myo-Inositol 1,4,5-trisphosphate + 1,2-Diacyl-sn-glycerol (R03435, EC 3.1.4.11). Catalysed by phosphatidylinositol phospholipase C, delta: 123881831, 123881833, 123894776, 123894778, 123923195, 123923426, 123924138.
4) D-myo-Inositol 1,4,5-trisphosphate => 1D-myo-Inositol 1,3,4,5-tetrakisphosphate. Reaction R03433. No gene is listed for this step.

[Further reactions]
* 1D-myo-Inositol 1,3,4,5-tetrakisphosphate => 1D-myo-Inositol 1,3,4-trisphosphate. 1D-myo-Inositol 1,3,4,5-tetrakisphosphate + H2O <=> 1D-myo-Inositol 1,3,4-trisphosphate + Orthophosphate (R03430, EC 3.1.3.56). Catalysed by type I inositol polyphosphate 5-phosphatase IP5P1/2: 123911336.
* 1D-myo-Inositol 1,3,4-trisphosphate => D-myo-Inositol 3,4-bisphosphate. 1D-myo-Inositol 1,3,4-trisphosphate + H2O <=> D-myo-Inositol 3,4-bisphosphate + Orthophosphate (R03427, EC 3.1.3.57). Catalysed by 3'(2'), 5'-bisphosphate nucleotidase / inositol polyphosphate 1-phosphatase: 123918760.
* 1D-myo-Inositol 3-phosphate => myo-Inositol. 1D-myo-Inositol 3-phosphate + H2O <=> myo-Inositol + Orthophosphate (R01187, EC 3.1.3.25). Catalysed by myo-inositol-1(or 4)-monophosphatase: 123884956; inositol-phosphate phosphatase / L-galactose 1-phosphate phosphatase: 123898559; inositol-phosphate phosphatase / L-galactose 1-phosphate phosphatase / histidinol-phosphatase: 123899510.
* 1-Phosphatidyl-D-myo-inositol => Inositol 1-phosphate. 1-Phosphatidyl-D-myo-inositol + H2O <=> Inositol 1-phosphate + 1,2-Diacyl-sn-glycerol (R03332, EC 3.1.4.11, 3.1.4.3). Catalysed by phospholipase C: 123883242, 123883245, 123884769, 123885459, 123913577, 123916330, 123918020; phosphatidylinositol phospholipase C, delta: 123881831, 123881833, 123894776, 123894778, 123923195, 123923426, 123924138.
* Inositol 1-phosphate => myo-Inositol. Inositol 1-phosphate + H2O <=> myo-Inositol + Orthophosphate (R01185, EC 3.1.3.25). Catalysed by myo-inositol-1(or 4)-monophosphatase: 123884956; inositol-phosphate phosphatase / L-galactose 1-phosphate phosphatase: 123898559; inositol-phosphate phosphatase / L-galactose 1-phosphate phosphatase / histidinol-phosphatase: 123899510.
* 3-Oxopropanoate => Acetyl-CoA. 3-Oxopropanoate + CoA + NAD+ <=> Acetyl-CoA + CO2 + NADH + H+ (R00705, EC 1.2.1.18, 1.2.1.27). Catalysed by malonate-semialdehyde dehydrogenase (acetylating) / methylmalonate-semialdehyde dehydrogenase: 123908440, 123910554, 123912798.
* 3-Oxopropanoate => Acetyl-CoA. 3-Oxopropanoate + CoA + NADP+ <=> Acetyl-CoA + CO2 + NADPH + H+ (R00706, EC 1.2.1.18). Catalysed by malonate-semialdehyde dehydrogenase (acetylating) / methylmalonate-semialdehyde dehydrogenase: 123908440, 123910554, 123912798.
* Glycerone phosphate => D-Glyceraldehyde 3-phosphate. D-Glyceraldehyde 3-phosphate <=> Glycerone phosphate (R01015, EC 5.3.1.1). Catalysed by triosephosphate isomerase (TIM): 123888725, 123897178, 123897257.
* myo-Inositol => D-Glucuronate. myo-Inositol + Oxygen <=> D-Glucuronate + H2O (R01184, EC 1.13.99.1). Catalysed by inositol oxygenase: 123885424, 123915546.
* myo-Inositol => 1-Phosphatidyl-D-myo-inositol. CDP-diacylglycerol + myo-Inositol <=> CMP + 1-Phosphatidyl-D-myo-inositol (R01802, EC 2.7.8.11). Catalysed by CDP-diacylglycerol--inositol 3-phosphatidyltransferase: 123913060, 123923690.
* 1-Phosphatidyl-D-myo-inositol => 1-Phosphatidyl-1D-myo-inositol 3-phosphate. ATP + 1-Phosphatidyl-D-myo-inositol <=> ADP + 1-Phosphatidyl-1D-myo-inositol 3-phosphate (R03362, EC 2.7.1.137). Catalysed by phosphatidylinositol 3-kinase: 123908625.
* 1-Phosphatidyl-1D-myo-inositol 3-phosphate => 1-Phosphatidyl-D-myo-inositol. 1-Phosphatidyl-1D-myo-inositol 3-phosphate + H2O <=> 1-Phosphatidyl-D-myo-inositol + Orthophosphate (R03363, EC 3.1.3.67). Catalysed by phosphatidylinositol-3,4,5-trisphosphate 3-phosphatase and dual-specificity protein phosphatase PTEN: 123888682, 123902763, 123906383.
* Phosphatidylinositol-3,4,5-trisphosphate => 1-Phosphatidyl-D-myo-inositol 4,5-bisphosphate. Phosphatidylinositol-3,4,5-trisphosphate + H2O <=> 1-Phosphatidyl-D-myo-inositol 4,5-bisphosphate + Orthophosphate (R04513, EC 3.1.3.67). Catalysed by phosphatidylinositol-3,4,5-trisphosphate 3-phosphatase and dual-specificity protein phosphatase PTEN: 123888682, 123902763, 123906383.
* 1-Phosphatidyl-1D-myo-inositol 3-phosphate => 1-Phosphatidyl-1D-myo-inositol 3,5-bisphosphate. ATP + 1-Phosphatidyl-1D-myo-inositol 3-phosphate <=> ADP + 1-Phosphatidyl-1D-myo-inositol 3,5-bisphosphate (R05802, EC 2.7.1.150). Catalysed by 1-phosphatidylinositol-3-phosphate 5-kinase: 123883185, 123883349, 123902584, 123907160, 123907279.
* 1-Phosphatidyl-1D-myo-inositol 3,5-bisphosphate => 1-Phosphatidyl-1D-myo-inositol 5-phosphate. 1-Phosphatidyl-1D-myo-inositol 3,5-bisphosphate + H2O <=> 1-Phosphatidyl-1D-myo-inositol 5-phosphate + Orthophosphate (R10928, EC 3.1.3.95). Catalysed by myotubularin-related protein 1/2: 123920591.
* 1-Phosphatidyl-1D-myo-inositol 3,5-bisphosphate => 1-Phosphatidyl-1D-myo-inositol 3-phosphate. 1-Phosphatidyl-1D-myo-inositol 3,5-bisphosphate + H2O <=> 1-Phosphatidyl-1D-myo-inositol 3-phosphate + Orthophosphate (R12124, EC 3.1.3.-). Catalysed by phosphatidylinositol 3,5-bisphosphate 5-phosphatase: 123883350, 123907158.
* myo-Inositol => 1D-myo-Inositol 3-phosphate. ATP + myo-Inositol <=> ADP + 1D-myo-Inositol 3-phosphate (R07279, EC 2.7.1.64). Catalysed by 1D-myo-inositol 3-kinase: 123881805.
* D-myo-Inositol 1,4,5-trisphosphate => 1D-myo-Inositol 1,4-bisphosphate. D-myo-Inositol 1,4,5-trisphosphate + H2O <=> 1D-myo-Inositol 1,4-bisphosphate + Orthophosphate (R03394, EC 3.1.3.56). Catalysed by type I inositol polyphosphate 5-phosphatase IP5P1/2: 123911336.
* 1D-myo-Inositol 1,4-bisphosphate => myo-Inositol 4-phosphate. 1D-myo-Inositol 1,4-bisphosphate + H2O <=> myo-Inositol 4-phosphate + Orthophosphate (R03393, EC 3.1.3.57). Catalysed by 3'(2'), 5'-bisphosphate nucleotidase / inositol polyphosphate 1-phosphatase: 123918760.
* myo-Inositol 4-phosphate => myo-Inositol. myo-Inositol 4-phosphate + H2O <=> myo-Inositol + Orthophosphate (R01186, EC 3.1.3.25). Catalysed by myo-inositol-1(or 4)-monophosphatase: 123884956; inositol-phosphate phosphatase / L-galactose 1-phosphate phosphatase: 123898559; inositol-phosphate phosphatase / L-galactose 1-phosphate phosphatase / histidinol-phosphatase: 123899510.
* D-myo-Inositol 1,4,5-trisphosphate => 1D-myo-Inositol 1,4,5,6-tetrakisphosphate. ATP + D-myo-Inositol 1,4,5-trisphosphate <=> ADP + 1D-myo-Inositol 1,4,5,6-tetrakisphosphate (R05800, EC 2.7.1.151). Catalysed by inositol-polyphosphate multikinase: 123894343.
* 1D-myo-Inositol 1,4,5,6-tetrakisphosphate => 1D-myo-Inositol 1,3,4,5,6-pentakisphosphate. ATP + 1D-myo-Inositol 1,4,5,6-tetrakisphosphate <=> ADP + 1D-myo-Inositol 1,3,4,5,6-pentakisphosphate (R05801, EC 2.7.1.151). Catalysed by inositol-polyphosphate multikinase: 123894343.
* 1D-myo-Inositol 1,3,4,5-tetrakisphosphate => D-myo-Inositol 1,4,5-trisphosphate. 1D-myo-Inositol 1,3,4,5-tetrakisphosphate + H2O <=> D-myo-Inositol 1,4,5-trisphosphate + Orthophosphate (R03434, EC 3.1.3.62). Catalysed by multiple inositol-polyphosphate phosphatase / 2,3-bisphosphoglycerate 3-phosphatase: 123894812, 123918984.
* 1D-myo-Inositol 1,3,4-trisphosphate => 1D-myo-Inositol 1,3,4,5-tetrakisphosphate. ATP + 1D-myo-Inositol 1,3,4-trisphosphate <=> ADP + 1D-myo-Inositol 1,3,4,5-tetrakisphosphate (R03428, EC 2.7.1.159). Catalysed by inositol-1,3,4-trisphosphate 5/6-kinase / inositol-tetrakisphosphate 1-kinase: 123882190, 123885814, 123907855, 123921112; inositol-1,3,4-trisphosphate 5/6-kinase: 123918261.
* Phytic acid => 1-Diphosinositol pentakisphosphate. ATP + Phytic acid <=> ADP + 1-Diphosinositol pentakisphosphate (R05799, EC 2.7.4.24). Catalysed by inositol-hexakisphosphate/diphosphoinositol-pentakisphosphate 1-kinase: 123890690, 123910181.
* 5-PP-InsP5 => 1D-myo-Inositol 1,5-bis(diphosphate) 2,3,4,6-tetrakisphosphate. ATP + 5-PP-InsP5 <=> ADP + 1D-myo-Inositol 1,5-bis(diphosphate) 2,3,4,6-tetrakisphosphate (R08964, EC 2.7.4.24). Catalysed by inositol-hexakisphosphate/diphosphoinositol-pentakisphosphate 1-kinase: 123890690, 123910181.
* 1D-myo-Inositol 3,4,5,6-tetrakisphosphate <=> 1D-myo-Inositol 1,3,4,5,6-pentakisphosphate. ATP + 1D-myo-Inositol 3,4,5,6-tetrakisphosphate <=> ADP + 1D-myo-Inositol 1,3,4,5,6-pentakisphosphate (R03479, EC 2.7.1.134). Catalysed by inositol-1,3,4-trisphosphate 5/6-kinase / inositol-tetrakisphosphate 1-kinase: 123882190, 123885814, 123907855, 123921112.
* D-Glucose 6-phosphate <=> 1D-myo-Inositol 3-phosphate (R07324, EC 5.5.1.4). Catalysed by myo-inositol-1-phosphate synthase: 123903955, 123907747, 123915693, 123916443, 123916444, 123916445.

[Modules complete in this genome]
* Inositol phosphate metabolism, Ins(1,3,4)P3 => phytate (M00132)
* UDP-GlcA biosynthesis, myo-inositol => GlcA => UDP-GlcA (M00994)
